Organism: Flavobacterium akiainvivens. Proteins placed by automatic annotation (unreviewed entries).

Sub-pathway: L-valine from pyruvate
Step 1 of 4: acetolactate synthase (EC 2.2.1.6). Genes: AM493_09600 (A0A0M8MI42), AM493_09605 (A0A0M8MII2)
  2 pyruvate + H(+) = (2S)-2-acetolactate + CO2 [RHEA:25249]
Step 3 of 4: dihydroxy-acid dehydratase (EC 4.2.1.9). Genes: ilvD (AM493_09615, A0A0M9VI44)
  (2R,3R)-2,3-dihydroxy-3-methylpentanoate = (S)-3-methyl-2-oxopentanoate + H2O [RHEA:27694]
  (2R)-2,3-dihydroxy-3-methylbutanoate = 3-methyl-2-oxobutanoate + H2O [RHEA:24809]
Step 4 of 4: branched-chain-amino-acid transaminase (EC 2.6.1.42). Genes: AM493_19070 (A0A0M8MDH9), ilvE (AM493_09620, A0A0M8MHD2), ilvE (AM493_01670, A0A0M9VGV8)
  L-valine + 2-oxoglutarate = 3-methyl-2-oxobutanoate + L-glutamate [RHEA:24813]
  L-leucine + 2-oxoglutarate = 4-methyl-2-oxopentanoate + L-glutamate [RHEA:18321]
  L-isoleucine + 2-oxoglutarate = (S)-3-methyl-2-oxopentanoate + L-glutamate [RHEA:24801]

Not placed at a step:
Other members. Genes: AM493_09595 (A0A0N0RQP0)

Pathway: L-valine biosynthesis (amino-acid biosynthesis) in Flavobacterium akiainvivens.
